# RNA processing > organelle machineries > RNA splicing > plastidial RNA splicing > group-II intron splicing > CRS2-CAF splicing factor complexes > CRS2 component

Organism: Arabidopsis thaliana
Source: MapMan bin assignment (Mercator4 X4, Ensembl Plants 39)

Genes assigned to this bin (2):
- AT5G16140 (Peptidyl-tRNA hydrolase family protein)
- AT5G38290 (Peptidyl-tRNA hydrolase family protein)

Identifier: 16.10.1.1.1.9.1
Parent bin: RNA processing > organelle machineries > RNA splicing > plastidial RNA splicing > group-II intron splicing > CRS2-CAF splicing factor complexes
